Organism: Trifolium pratense
Source: MapMan bin assignment (PLAZA 5.0)

M14-class (2):
TPR.G33884, TPR.G38202

M14-class (1):
TPR.G17011

M28-class (3):
TPR.G1937, TPR.G14416, TPR.G17090

MapMan bin: Protein homeostasis > proteolysis > metallopeptidase activities > carboxypeptidase activities
Identifier: 19.4.5.7
Parent bin: Protein homeostasis > proteolysis > metallopeptidase activities
Child terms with annotated genes: Protein homeostasis > proteolysis > metallopeptidase activities > carboxypeptidase activities > M14-class carboxypeptidase (2); Protein homeostasis > proteolysis > metallopeptidase activities > carboxypeptidase activities > M14-class carboxypeptidase (SOL) (1); Protein homeostasis > proteolysis > metallopeptidase activities > carboxypeptidase activities > M28-class carboxypeptidase (3)
